starch biosynthesis in Halopteris paniculata
Subsystem of phaeogem Halopteris paniculata, a genome-scale metabolic model of Halopteris paniculata. It holds 5 reactions and 10 genes.

1. beta-D-Glucose 6-phosphate ketol-isomerase (PGLUCISOM-RXN)
   α-D-glucose 6-phosphate <-> β-D-fructofuranose 6-phosphate  (cytosol)
   Genes: (H_paniculata_contig32493_8741_1 and H_paniculata_contig45946_11497_1) or (H_paniculata_contig32493_8741_1) or (H_paniculata_contig45946_11497_1) or (H_paniculata_contig27317_7477_1)

2. alpha-D-Glucose 1-phosphate 1,6-phosphomutase (PHOSPHOGLUCMUT-RXN)
   α-D-glucopyranose 1-phosphate <-> D-glucopyranose 6-phosphate  (cytosol)
   Genes: (H_paniculata_contig85_16480_1) or (H_paniculata_contig593_13561_1) or (H_paniculata_contig3275_8791_1) or (H_paniculata_contig615_13864_1) or (H_paniculata_contig7138_15115_1)

3. RXN-14372
   α-amylose -> amylopectin  (cytosol)
   Genes: H_paniculata_contig16348_3633_1

4. ADP-glucose:1,4-alpha-D-glucan 4-alpha-D-glucosyltransferase (GLYCOGENSYN-RXN)
   ADP-α-D-glucose + a (1→4)-α-D-glucan <-> ADP + a (1→4)-α-D-glucan  (cytosol)
   Genes: H_paniculata_contig1381_2339_1

5. RXN-14371
   a (1→4)-α-D-glucan -> a (1,6)-α-D-glucosyl-(1,4)-α-glucan  (cytosol)
   Genes: H_paniculata_contig16348_3633_1